A KEGG organism pathway
Organism: Bacteroides ovatus (Prokaryotes > Bacteria > Bacteroidota > Bacteroides)
Genes are placed on KEGG's reference pathway by orthology. The organism may not use every step.

[Genes]
  bioF_1 (Bovatus_00777): 8-amino-7-oxononanoate synthase [K00654; EC 2.3.1.50]
  Bovatus_00021: O-Glycosyl hydrolase family 30 [K01201; EC 3.2.1.45]
  Bovatus_03422: O-Glycosyl hydrolase family 30 [K01201; EC 3.2.1.45]
  pepE_1 (Bovatus_00501): Aminopeptidase E [K01372; EC 3.4.22.40]
  hutH (Bovatus_02748): Histidine ammonia-lyase [K01745; EC 4.3.1.3]
  Bovatus_04083: MIO-dependent tyrosine 2,3-aminomutase [K01745; EC 4.3.1.3]
  fabG_1 (Bovatus_00689): 3-dehydrosphinganine reductase [K04708; EC 1.1.1.102]

This pathway is Cornified envelope formation - Bacteroides ovatus.
KEGG pathway boa04382
Class: Organismal Systems > Development and regeneration
